Fructose and mannose metabolism - Janthinobacterium rivuli
KEGG pathway jri00051
Organism: Janthinobacterium rivuli (Prokaryotes > Bacteria > Betaproteobacteria > Janthinobacterium)
Derived from the reference map by orthology, which does not show that the pathway is active here.
Class: Metabolism > Carbohydrate metabolism

## GDP-Man biosynthesis, Fru-6P => GDP-Man (module M01000, complete in this genome)
1. D-Fructose 6-phosphate <=> D-Mannose 6-phosphate. D-Mannose 6-phosphate <=> D-Fructose 6-phosphate (R00772, EC 5.3.1.8). Catalysed by mannose-1-phosphate guanylyltransferase / mannose-6-phosphate isomerase: P9875_08625, P9875_27710.
2. D-Mannose 6-phosphate <=> D-Mannose 1-phosphate (R01818, EC 5.4.2.8). Catalysed by phosphomannomutase / phosphoglucomutase: P9875_25955.
3. D-Mannose 1-phosphate => GDP-mannose. GTP + D-Mannose 1-phosphate <=> Diphosphate + GDP-mannose (R00885, EC 2.7.7.13). Catalysed by mannose-1-phosphate guanylyltransferase / mannose-6-phosphate isomerase: P9875_08625, P9875_27710.

## Further reactions
D-Fructose => D-Fructose 6-phosphate. ATP + D-Fructose <=> ADP + D-Fructose 6-phosphate (R00760, EC 2.7.1.4). Catalysed by fructokinase: P9875_13105.
D-Fructose 6-phosphate => D-Fructose 1,6-bisphosphate. ATP + D-Fructose 6-phosphate <=> ADP + D-Fructose 1,6-bisphosphate (R00756, EC 2.7.1.11). Catalysed by ATP-dependent phosphofructokinase / diphosphate-dependent phosphofructokinase: P9875_27390.
D-Fructose 1,6-bisphosphate => D-Fructose 6-phosphate. D-Fructose 1,6-bisphosphate + H2O <=> D-Fructose 6-phosphate + Orthophosphate (R00762, EC 3.1.3.11). Catalysed by fructose-1,6-bisphosphatase I: P9875_25045.
D-Fructose 6-phosphate <=> D-Fructose 1,6-bisphosphate. Diphosphate + D-Fructose 6-phosphate <=> Orthophosphate + D-Fructose 1,6-bisphosphate (R00764, EC 2.7.1.90). Catalysed by ATP-dependent phosphofructokinase / diphosphate-dependent phosphofructokinase: P9875_27390.
D-Fructose 1,6-bisphosphate <=> D-Glyceraldehyde 3-phosphate. D-Fructose 1,6-bisphosphate <=> Glycerone phosphate + D-Glyceraldehyde 3-phosphate (R01068, EC 4.1.2.13). Catalysed by fructose-bisphosphate aldolase, class II: fba (P9875_27270).
D-Glyceraldehyde 3-phosphate <=> Glycerone phosphate (R01015, EC 5.3.1.1). Catalysed by triosephosphate isomerase (TIM): tpiA (P9875_21410).
D-Fructose 1-phosphate <=> Glycerone phosphate + D-Glyceraldehyde (R02568, EC 4.1.2.13). Catalysed by fructose-bisphosphate aldolase, class II: fba.
D-Mannose => D-Mannose 6-phosphate. Protein N(pi)-phospho-L-histidine + D-Mannose <=> Protein histidine + D-Mannose 6-phosphate (R02630, EC 2.7.1.191). Catalysed by mannose PTS system EIIA component: P9875_04640.
GDP-mannose => GDP-D-mannuronate. GDP-mannose + H2O + 2 NAD+ <=> GDP-D-mannuronate + 2 NADH + 2 H+ (R00880, EC 1.1.1.132). Catalysed by GDP-mannose 6-dehydrogenase: P9875_08610.
2,4-Diketo-3-deoxy-L-fuconate => (S)-Lactate. 2,4-Diketo-3-deoxy-L-fuconate + H2O <=> (S)-Lactate + Pyruvate (R10691, EC 3.7.1.26). Catalysed by 2,4-didehydro-3-deoxy-L-rhamnonate hydrolase: P9875_07720, P9875_26840.
L-Fucose => L-Fucono-1,5-lactone. L-Fucose + NAD+ <=> L-Fucono-1,5-lactone + NADH + H+ (R08926, EC 1.1.1.122). Catalysed by D-threo-aldose 1-dehydrogenase: P9875_07700, P9875_14850.
L-Fucono-1,5-lactone => L-Fuconate. L-Fucono-1,5-lactone + H2O <=> L-Fuconate (R10689, EC 3.1.1.120). Catalysed by L-fucono-1,5-lactonase: P9875_07705.
2-Dehydro-3-deoxy-L-fuconate => 2,4-Diketo-3-deoxy-L-fuconate. 2-Dehydro-3-deoxy-L-fuconate + NAD+ <=> 2,4-Diketo-3-deoxy-L-fuconate + NADH + H+ (R10690, EC 1.1.1.434). Catalysed by 2-dehydro-3-deoxy-L-fuconate 4-dehydrogenase: P9875_07715.
Mannitol <=> D-Fructose. Mannitol + NAD+ <=> D-Fructose + NADH + H+ (R00868, EC 1.1.1.67). Catalysed by mannitol 2-dehydrogenase: P9875_10875.
D-Mannitol 1-phosphate <=> Mannitol. D-Mannitol 1-phosphate + H2O <=> Mannitol + Orthophosphate (R02167, EC 3.1.3.22). Catalysed by mannitol-1-/sugar-/sorbitol-6-phosphatase: P9875_12410.

## Other genes on the map
P9875_13100: AGE family epimerase/isomerase [K29027; EC 5.3.1.7]

## Modules complete in this genome
GDP-Man biosynthesis, Fru-6P => GDP-Man (M01000)
